A KEGG organism pathway
Organism: Methylorubrum zatmanii (Prokaryotes > Bacteria > Alphaproteobacteria > Methylorubrum)
Derived from the reference map by orthology, which does not show that the pathway is active here.

[Reactions]
* L-Tyrosine <=> 3-(4-Hydroxyphenyl)pyruvate. L-Tyrosine + 2-Oxoglutarate <=> 3-(4-Hydroxyphenyl)pyruvate + L-Glutamate (R00734, EC 2.6.1.1, 2.6.1.9). Catalysed by aspartate aminotransferase: B2G69_17805; histidinol-phosphate aminotransferase: B2G69_15615.
* 4-Maleylacetoacetate <=> 4-Fumarylacetoacetate (R03181, EC 5.2.1.2). Catalysed by maleylacetoacetate isomerase: B2G69_20720.
* 3-Fumarylpyruvate => Pyruvate + Fumarate. 3-Fumarylpyruvate + H2O <=> Fumarate + Pyruvate (R01085, EC 3.7.1.20). Catalysed by fumarylpyruvate hydrolase: B2G69_24930.
* Succinate semialdehyde => Succinate. Succinate semialdehyde + NAD+ + H2O <=> Succinate + NADH + H+ (R00713, EC 1.2.1.16). Catalysed by succinate-semialdehyde dehydrogenase / glutarate-semialdehyde dehydrogenase: B2G69_02965, B2G69_13670.
* Succinate semialdehyde => Succinate. Succinate semialdehyde + NADP+ + H2O <=> Succinate + NADPH + H+ (R00714, EC 1.2.1.16, 1.2.1.79). Catalysed by succinate-semialdehyde dehydrogenase / glutarate-semialdehyde dehydrogenase: B2G69_02965, B2G69_13670.

Name of this pathway: Tyrosine metabolism - Methylorubrum zatmanii
KEGG pathway mza00350
Class: Metabolism > Amino acid metabolism
